Organism: Carica papaya
Source: MapMan bin assignment (PLAZA 5.0)

Genes assigned to this bin (1):
- Cpa.g.sc17.69

MapMan bin: Protein homeostasis > ubiquitin-proteasome system > ubiquitin-fold protein conjugation > Cullin-based ubiquitylation complexes > CUL4-DDB1 E3 ubiquitin ligase complexes > core adapter component DDB1
Identifier: 19.2.2.8.3.2
Parent bin: Protein homeostasis > ubiquitin-proteasome system > ubiquitin-fold protein conjugation > Cullin-based ubiquitylation complexes > CUL4-DDB1 E3 ubiquitin ligase complexes
